Organism: Methylosinus trichosporium OB3b. Proteins placed by automatic annotation (unreviewed entries).

Sub-pathway: thiamine phosphate from 4-amino-2-methyl-5-diphosphomethylpyrimidine and 4-methyl-5-(2-phosphoethyl)-thiazole
Step 1 of 1: thiamine phosphate synthase (EC 2.5.1.3). Genes: thiE (CQW49_14255, A0A2D2D1M4)
  2-(2-carboxy-4-methylthiazol-5-yl)ethyl phosphate + 4-amino-2-methyl-5-(diphosphooxymethyl)pyrimidine + 2 H(+) = thiamine phosphate + CO2 + diphosphate [RHEA:47848]
  2-[(2R,5Z)-2-carboxy-4-methylthiazol-5(2H)-ylidene]ethyl phosphate + 4-amino-2-methyl-5-(diphosphooxymethyl)pyrimidine + 2 H(+) = thiamine phosphate + CO2 + diphosphate [RHEA:47844]
  4-methyl-5-(2-phosphooxyethyl)-thiazole + 4-amino-2-methyl-5-(diphosphooxymethyl)pyrimidine + H(+) = thiamine phosphate + diphosphate [RHEA:22328]

Sub-pathway: thiamine diphosphate from thiamine phosphate
Step 1 of 1: thiamine-phosphate kinase (EC 2.7.4.16). Genes: thiL (CQW49_19500, A0A2D2D4B8)
  thiamine phosphate + ATP = thiamine diphosphate + ADP [RHEA:15913]

Not placed at a step:
Member: phosphomethylpyrimidine synthase (EC 4.1.99.17). Genes: thiC (CQW49_04940, A0A2D2CX22)
  5-amino-1-(5-phospho-beta-D-ribosyl)imidazole + S-adenosyl-L-methionine = 4-amino-2-methyl-5-(phosphooxymethyl)pyrimidine + CO + 5'-deoxyadenosine + formate + L-methionine + 3 H(+) [RHEA:24840]
Member: thiazole synthase (EC 2.8.1.10). Genes: thiG (CQW49_14260, A0A2D2D1S4)
  [ThiS sulfur-carrier protein]-C-terminal-Gly-aminoethanethioate + 2-iminoacetate + 1-deoxy-D-xylulose 5-phosphate = [ThiS sulfur-carrier protein]-C-terminal Gly-Gly + 2-[(2R,5Z)-2-carboxy-4-methylthiazol-5(2H)-ylidene]ethyl phosphate + 2 H2O + H(+) [RHEA:26297]
Other members. Genes: thiD (CQW49_13110, A0A2D2D1H5)

Pathway: thiamine diphosphate biosynthesis (cofactor biosynthesis) in Methylosinus trichosporium OB3b.
